D-alanine biosynthesis in Hyphomicrobium sulfonivorans

Class: Amino-acid biosynthesis. Proteins placed by automatic annotation (unreviewed entries).

Sub-pathway: D-alanine from L-alanine
Step 1 of 1: alanine racemase (EC 5.1.1.1). Genes: APY04_2156 (A0A120CUT2)
  L-alanine = D-alanine [RHEA:20249]
